Ligases: forming carbon-nitrogen bonds (EC 6.3) in the metabolic network seed_Seed176299_10 of Agrobacterium fabrum (strain C58 / ATCC 33970) (Agrobacterium tumefaciens (strain C58))

- L-Glutamate:ammonia ligase (ADP-forming) (rxn00187): ATP + NH4(+) + L-glutamate => ADP + H(+) + L-glutamine + phosphate [cytoplasm]. Genes: peg.1783 or peg.2426 or peg.4037. EC 6.3.1.2
- L-glutamate:L-cysteine gamma-ligase (ADP-forming) (rxn00646): ATP + L-cysteine + L-glutamate => ADP + gamma-L-glutamyl-L-cysteine + H(+) + phosphate [cytoplasm]. Genes: peg.649. EC 6.3.2.2
- Undecaprenyl-diphospho-N-acetylmuramoyl-(N-acetylglucosamine)- (rxn03406): ATP + NH4(+) + undecaprenyldiphospho-N-acetyl-(N-acetylglucosaminyl)muramoyl-L-alanyl-D-glutamyl-L-lysyl-D-alanyl-D-alanine => ADP + undecaprenyldiphospho-N-acetyl-(N-acetylglucosaminyl)muramoyl-L-alanyl-D-glutaminyl-L-lysyl-D-alanyl-D-alanine + phosphate [cytoplasm]. Genes: peg.1783 or peg.4037. EC 6.3.1.2
- gamma-L-glutamyl-L-cysteine:glycine ligase (ADP-forming) (rxn00351): gamma-L-glutamyl-L-cysteine + ATP + glycine => ADP + H(+) + glutathione + phosphate [cytoplasm]. Genes: peg.302. EC 6.3.2.3
- (R)-Pantoate:beta-alanine ligase (AMP-forming) (rxn01791): ATP + beta-alanine + (R)-pantoate => diphosphate + AMP + H(+) + (R)-pantothenate [cytoplasm]. Genes: peg.3321. EC 6.3.2.1
- (R)-4'-Phosphopantothenate:L-cysteine ligase (rxn12512): ATP + (R)-4'-phosphopantothenate + L-cysteine => diphosphate + AMP + H(+) + N-[(R)-4-phosphopantothenoyl]-L-cysteine [cytoplasm]. Genes: peg.308. EC 6.3.2.51, 6.3.2.5
- 2-(Formamido)-N1-(5-phosphoribosyl)acetamidine cyclo-ligase (ADP-forming) (rxn02937): 5-amino-1-(5-phospho-beta-D-ribosyl)imidazole + ADP + H(+) + phosphate <=> 2-formamido-N(1)-(5-O-phospho-beta-D-ribosyl)acetamidine + ATP [cytoplasm]. Genes: peg.1158. EC 6.3.3.1
- 10-Formyltetrahydrofolate:L-glutamate ligase (ADP-forming) (rxn01210): (6R)-10-formyltetrahydrofolate + ATP + 2 H(+) + L-glutamate => ADP + (6R)-10-Formyltetrahydropteroyldiglutamate + phosphate [cytoplasm]. Genes: peg.22. EC 6.3.2.12, 6.3.2.17
- 7,8-dihydropteroate:L-glutamate ligase (ADP-forming) (rxn01603): ATP + 7,8-dihydropteroate + L-glutamate => ADP + H(+) + 7,8-dihydrofolate + phosphate [cytoplasm]. Genes: peg.22. EC 6.3.2.17, 6.3.2.12
- Tetrahydrofolate:L-glutamate gamma-ligase (ADP-forming) (rxn00689): (6S)-5,6,7,8-tetrahydrofolate + ATP + 2 H(+) + L-glutamate => tetrahydrofolyl-poly(glutamic acid) macromolecule + ADP + phosphate [cytoplasm]. Genes: peg.22. EC 6.3.2.17
- UDP-N-acetylmuramoyl-L-alanyl-D-glutamyl-meso-2,6-diaminoheptanedioate:D-alanyl-D-alanine ligase(ADP-forming) (rxn03164): D-alanyl-D-alanine + ATP + UDP-N-acetyl-alpha-D-muramoyl-L-alanyl-gamma-D-glutamyl-meso-2,6-diaminopimelate => ADP + UDP-N-acetylmuramoyl-L-alanyl-D-glutamyl-6-carboxy-L-lysyl-D-alanyl- D-alanine + phosphate [cytoplasm]. Genes: peg.2112. EC 6.3.2.10
- UDP-N-acetylmuramate:L-alanine ligase (ADP-forming) (rxn02286): L-alanine + UDP-N-acetyl-alpha-D-muramate + ATP => ADP + H(+) + UDP-N-acetyl-alpha-D-muramoyl-L-alanine + phosphate [cytoplasm]. Genes: peg.2107. EC 6.3.2.8
- Undecaprenyl-diphospho-N-acetylmuramoyl-(N-acetylglucosamine)- (rxn03409): ATP + di-trans,octa-cis-undecaprenyl diphospho-[N-acetyl-alpha-D-glucosaminyl-(1->4)]-N-acetyl-alpha-D-muramoyl-L-alanyl-D-glutamyl-meso-2,6-diaminopimeloyl-D-alanyl-D-alanine + NH4(+) => ADP + undecaprenyldiphospho-N-acetyl-(N-acetyl-D-glucosaminyl)muramoyl-L-alanyl-D-glutaminyl-meso-2,6-diaminopimeloyl-D-alanyl-D-alanine + phosphate [cytoplasm]. Genes: peg.1783 or peg.4037. EC 6.3.1.2
- biotin-carboxyl-carrier-protein:carbon-dioxide ligase (ADP-forming) (rxn06672): hydrogencarbonate + ATP + Holo-[carboxylase] <=> ADP + Carboxybiotin-carboxyl-carrier protein + phosphate [cytoplasm]. Genes: (peg.1301 and peg.1347 and peg.1348) or (peg.1301 and peg.4080 and peg.4081). EC 6.3.4.14
- 5-Formyltetrahydrofolate cyclo-ligase (ADP-forming) (rxn01653): (6S)-5-formyl-5,6,7,8-tetrahydrofolate + ATP => ADP + (6R)-5,10-methenyltetrahydrofolate + phosphate [cytoplasm]. Genes: peg.3564. EC 6.3.3.2
- 5'-Phosphoribosylformylglycinamide:L-glutamine amido-ligase (ADP-forming) (rxn03084): N(2)-formyl-N(1)-(5-phospho-beta-D-ribosyl)glycinamide + ATP + L-glutamine + H2O => ADP + 2-formamido-N(1)-(5-O-phospho-beta-D-ribosyl)acetamidine + H(+) + L-glutamate + phosphate [cytoplasm]. Genes: peg.1857 and peg.1858 and peg.1863. EC 6.3.5.3
- Xanthosine-5'-phosphate:L-glutamine amido-ligase (AMP-forming) (rxn00917): XMP + ATP + L-glutamine + H2O => GMP + diphosphate + AMP + 2 H(+) + L-glutamate [cytoplasm]. Genes: peg.272. EC 6.3.5.2
- deamido-NAD+:ammonia ligase (AMP-forming) (rxn00138): deamido-NAD(+) + ATP + NH4(+) => diphosphate + NAD(+) + AMP + H(+) [cytoplasm]. Genes: peg.1676. EC 6.3.1.5
- (R)-4'-Phosphopantothenate:L-cysteine ligase (rxn09177): CTP + (R)-4'-phosphopantothenate + L-cysteine => CMP + diphosphate + H(+) + N-[(R)-4-phosphopantothenoyl]-L-cysteine [cytoplasm]. Genes: peg.308. EC 6.3.2.5
- 5-Phospho-D-ribosylamine:glycine ligase (ADP-forming) (rxn02895): 5-phospho-beta-D-ribosylamine + ATP + glycine => N(1)-(5-phospho-beta-D-ribosyl)glycinamide + ADP + H(+) + phosphate [cytoplasm]. Genes: peg.640. EC 6.3.4.13
- UTP:ammonia ligase (ADP-forming) (rxn00410): UTP + ATP + NH4(+) <=> CTP + ADP + 2 H(+) + phosphate [cytoplasm]. Genes: peg.1637 or peg.5146. EC 6.3.4.2
- D-alanine:D-alanine ligase (ADP-forming) (rxn00851): 2 D-alanine + ATP => ADP + D-alanyl-D-alanine + H(+) + phosphate [cytoplasm]. Genes: peg.2102. EC 6.3.2.4
- biotin:CoA ligase (AMP-forming) (rxn00792): biotinyl-5'-AMP + diphosphate => ATP + biotin + H(+) [cytoplasm]. Genes: peg.1301. EC 6.3.4.15, 6.3.4.10, 6.3.4.11, 6.3.4.9
- UTP:L-glutamine amido-ligase (ADP-forming) (rxn00412): UTP + ATP + L-glutamine + H2O => CTP + ADP + 2 H(+) + L-glutamate + phosphate [cytoplasm]. Genes: peg.1637 or peg.5146. EC 6.3.4.2
- Deamido-NAD+:L-glutamine amido-ligase (AMP-forming) (rxn00190): deamido-NAD(+) + ATP + L-glutamine + H2O => diphosphate + NAD(+) + AMP + H(+) + L-glutamate [cytoplasm]. Genes: peg.1676. EC 6.3.5.1
- UDP-N-acetylmuramoyl-L-alanyl-D-glutamate:(L)-meso-2,6-diaminoheptanedioate gamma-ligase (ADP-forming) (rxn02011): ATP + UDP-N-acetyl-alpha-D-muramoyl-L-alanyl-D-glutamate + meso-2,6-diaminopimelate => ADP + UDP-N-acetyl-alpha-D-muramoyl-L-alanyl-gamma-D-glutamyl-meso-2,6-diaminopimelate + H(+) + phosphate [cytoplasm]. Genes: peg.2113. EC 6.3.2.13
- cobyrinate:L-glutamine amido-ligase (ADP-forming) (rxn06979): 2 ADP + Cob(II)yrinate diamide + 3 H(+) + 2 L-glutamate + 2 phosphate <=> 2 ATP + cob(II)yrinate + 2 L-glutamine + 2 H2O [cytoplasm]. Genes: peg.2803. EC 6.3.5.11
- L-Citrulline:L-aspartate ligase (AMP-forming) (rxn01434): diphosphate + AMP + Argininosuccinic acid <=> L-aspartate + ATP + L-citrulline [cytoplasm]. Genes: peg.2675. EC 6.3.4.5
- Undecaprenyl-diphospho-N-acetylmuramoyl-(N-acetylglucosamine)-L-alanyl-gamma-D-glutamyl-L-lysyl-D-alanyl-D-alanine:ammonia ligase (ADP-forming) (rxn03407): beta-D-GlcNAc-(1->4)-Mur2Ac(oyl-L-Ala-gamma-D-Glu-L-Lys-D-Ala-D-Ala)-di-trans,octa-cis-undecaprenyl diphosphate + ATP + NH4(+) => ADP + beta-D-GlcNAc-(1->4)-Mur2Ac(oyl-L-Ala-D-isoglutaminyl-L-Lys-D-Ala-D-Ala)-di-trans,octa-cis-undecaprenyl diphosphate + H(+) + phosphate [cytoplasm]. Genes: peg.1783 or peg.4037. EC 6.3.5.-
- UDP-N-acetylmuramoyl-L-alanine:D-glutamate ligase(ADP-forming) (rxn02008): ATP + D-glutamate + UDP-N-acetyl-alpha-D-muramoyl-L-alanine => ADP + UDP-N-acetyl-alpha-D-muramoyl-L-alanyl-D-glutamate + H(+) + phosphate [cytoplasm]. Genes: peg.2110. EC 6.3.2.9
- R05225 (rxn03540): 4 ADP + adenosylcob(III)yrate + 4 H(+) + 4 L-glutamate + 4 phosphate <=> 4 ATP + adenosylcob(III)yrinate a,c-diamide + 4 L-glutamine + 4 H2O [cytoplasm]. Genes: peg.2818. EC 6.3.5.10
- adenosylcobyric acid:(R)-1-aminopropan-2-ol ligase (ADP-forming) (rxn05054): (R)-1-aminopropan-2-ol + ATP + adenosylcob(III)yrate <=> ADP + adenosylcob(III)inamide + H(+) + phosphate [cytoplasm]. Genes: peg.2819. EC 6.3.1.10
- adenosylcobyric acid:(R)-1-aminopropan-2-yl phosphate ligase (rxn04384): ADP + adenosylcob(III)inamide phosphate + H(+) + phosphate <=> (R)-1-aminopropan-2-yl phosphate + ATP + adenosylcob(III)yrate [cytoplasm]. Genes: peg.2819. EC 6.3.1.10
- 1-(5-Phosphoribosyl)-5-amino-4-carboxyimidazole:L-aspartate ligase (ADP-forming) (rxn03147): L-aspartate + ATP + 5-amino-1-(5-phospho-D-ribosyl)imidazole-4-carboxylate => (2S)-2-[5-amino-1-(5-phospho-beta-D-ribosyl)imidazole-4-carboxamido]succinate + ADP + 2 H(+) + phosphate [cytoplasm]. Genes: peg.1856. EC 6.3.2.6
- IMP:L-aspartate ligase (GDP-forming) (rxn00838): IMP + GTP + L-aspartate + 2 H(+) => GDP + N6-(1,2-Dicarboxyethyl)-AMP + phosphate [cytoplasm]. Genes: peg.2459. EC 6.3.4.4
- hydrogen-carbonate:L-glutamine amido-ligase (ADP-forming, carbamate-phosphorylating) (rxn00414): hydrogencarbonate + 2 ATP + L-glutamine + H2O => 2 ADP + carbamoyl phosphate + 2 H(+) + L-glutamate + phosphate [cytoplasm]. Genes: peg.2180 and peg.2189. EC 6.3.5.5, 6.3.4.16
- 7,8-Diaminononanoate:carbon-dioxide cyclo-ligase (rxn02277): (7R,8S)-7,8-diammoniononanoate + ATP + CO2 => (4R,5S)-dethiobiotin + ADP + 3 H(+) + phosphate [cytoplasm]. Genes: peg.3818. EC 6.3.3.3
